EMBL GEMs Rhodobacter sphaeroides 2 4 1 2 4 1 ATCC BAA 808: Nucleotide Metabolism
Organism: Rhodobacter sphaeroides 2 4 1 2 4 1 ATCC BAA 808
3 reactions and 4 genes.
The model file names no subsystems; reactions are grouped by the subsystem or pathway that their identifiers have in BiGG, VMH, KEGG or MetaCyc, so a group may be only a fragment of its pathway.

1. Adenylate kinase (Inorganic triphosphate), EC 2.7.4.3
   AMP + Inorganic triphosphate <=> ADP + Diphosphate  (cytosol)
   Genes: YP_351784.1 or YP_353653.2

2. CTP synthase  NH3, EC 6.3.4.2
   ATP + Ammonium + UTP => ADP + CTP + 2 H+ + Phosphate  (cytosol)
   Genes: YP_353444.1

3. 5-Methylcytosine aminohydrolase, EC 3.5.4.1
   H+ + H2O + 5-Methylcytosine <=> Ammonium + Thymine  (cytosol)
   Genes: YP_352322.1